Target: RHBDD3
Organism: Homo sapiens
Evidence: text mining, prediction, high-throughput screens or automatic expansion of pathway diagrams; not curated as such by hand
Identifier: Q9Y3P4
Protein name: Rhomboid domain-containing protein 3

Text-mined or predicted regulation:
1. Transcription factors without a cited paper, each regulates transcription of RHBDD3: BACH1, CTCF [PAZAR, DoRothEA confidence D]; EP300 [ENCODE-proximal]